Ureide biosynthesis

Organism: Triticum spelta subsp. spelta
Source: Plant Reactome R-TSP-1119407; GO: ureide biosynthetic process (GO:0010137)

Inferred computationally, by protein orthology, from the curated rice pathway; names of forms and residue numbers follow that pathway's proteins.

Parent pathway: Nucleotide metabolism

Steps, following the curated links (steps without a link are placed after those that make their inputs):

Step 1. Xanthine dehydrogenase
Reaction: H2O + NAD+ [cytosol] + xanthine [cytosol] -> H+ [cytosol] + NADH [cytosol] + urate [cytosol]
Catalysed by: Homologues of xanthine dehydrogenase [cytosol], xanthine dehydrogenase activity (EC 1.17.1.4)
Where:
  xanthine = 9H-xanthine
  urate = 7,9-dihydro-1H-purine-2,6,8(3H)-trione
  Homologues of xanthine dehydrogenase = any of TraesTSP1A01G205800, TraesTSP1B01G216600, TraesTSP1D01G215100, TraesTSP6B01G130200, TraesTSP6D01G078200
Leads to: step 2

Step 2. Urate oxidase
Reaction: H2O + O2 + urate [peroxisomal matrix] -> 5-hydroxyisouric acid [peroxisomal matrix] + H2O2 [peroxisomal matrix]
Catalysed by: Homologues of uricase [peroxisomal matrix], urate oxidase activity (EC 1.7.3.3)
Where:
  Homologues of uricase = any of TraesTSP3A01G400800, TraesTSP3B01G442700, TraesTSP3D01G399500
Leads to: step 3

Step 3. Hydroxyisourate hydrolase
Reaction: H2O + 5-hydroxyisouric acid [peroxisomal matrix] -> 5-hydroxy-2-oxo-4-ureido-2,5-dihydro-1H imidazole-5-carboxylate [peroxisomal matrix]
Catalysed by: Homologues of Hydroxyisourate hydrolase [peroxisomal matrix], hydroxyisourate hydrolase activity (EC 3.5.2.17)
Where:
  Homologues of Hydroxyisourate hydrolase = any of TraesTSP4A01G108700, TraesTSP4D01G214500, TraesTSP4B01G214300

Step 4. IMP dehydrogenase
Reaction: H2O + NAD+ [plastid stroma] + IMP [plastid stroma] -> NADH [plastid stroma] + XMP [plastid stroma]
Catalysed by: Homologues of CBS domain containing protein [plastid], IMP dehydrogenase activity (EC 1.1.1.205)
Where:
  XMP = 5'-xanthylate(2-)
  Homologues of CBS domain containing protein = any of TraesTSP3D01G473300, TraesTSP3B01G625500, TraesTSP3A01G472800, TraesTSP3B01G625600

Step 5. IMP dehydrogenase
Reaction: H2O + NAD+ [mitochondrial matrix] + IMP [mitochondrial matrix] -> NADH [mitochondrial matrix] + XMP [mitochondrial matrix]
Catalysed by: Homologues of CBS domain containing protein [mitochondrion], IMP dehydrogenase activity (EC 1.1.1.205)

Step 6. IMP dehydrogenase
Reaction: H2O + NAD+ [peroxisomal matrix] + IMP [peroxisomal matrix] -> NADH [peroxisomal matrix] + XMP [peroxisomal matrix]
Catalysed by: Homologues of CBS domain containing protein [peroxisomal matrix], IMP dehydrogenase activity (EC 1.1.1.205)

Members (20): TraesTSP1A01G205800, TraesTSP1B01G216600, TraesTSP1D01G215100, TraesTSP3A01G400800, TraesTSP3A01G460100, TraesTSP3A01G472800, TraesTSP3B01G442700, TraesTSP3B01G507700, TraesTSP3B01G625500, TraesTSP3B01G625600, TraesTSP3D01G399500, TraesTSP3D01G473300, TraesTSP4A01G108700, TraesTSP4B01G214300, TraesTSP4D01G214500, TraesTSP5A01G437800, TraesTSP5B01G456600, TraesTSP5D01G459500, TraesTSP6B01G130200, TraesTSP6D01G078200